Organism: Pantoea agglomerans. Proteins placed by automatic annotation (unreviewed entries).

Sub-pathway: xanthine from guanine
Step 1 of 1: guanine deaminase (EC 3.5.4.3). Genes: guaD (NCTC9381_02675, A0A379AGT3)
  guanine + H2O + H(+) = xanthine + NH4(+) [RHEA:14665]

Pathway: guanine degradation (purine metabolism) in Pantoea agglomerans.
